L-tyrosine biosynthesis in Vibrio proteolyticus NBRC 13287

Class: Amino-acid biosynthesis. Proteins placed by automatic annotation (unreviewed entries).

Sub-pathway: (4-hydroxyphenyl)pyruvate from prephenate (NAD(+) route)
Step 1 of 1: prephenate dehydrogenase (EC 1.3.1.12); chorismate mutase (EC 5.4.99.5). Genes: tyrA (VPR01S_09_00160, U3A2R7)
  prephenate + NAD(+) = 3-(4-hydroxyphenyl)pyruvate + CO2 + NADH [RHEA:13869]
  chorismate = prephenate [RHEA:13897]
